Organism: Canis lupus familiaris

Ligands in cell-cell communication lists:
[this receptor]: listed by ConnectomeDB2025; inferred from the human pair; PMID 21098030
DSG1 (Desmoglein-1): listed by ConnectomeDB2025; inferred from the human pair; PMID 27298358
DSG2: listed by ConnectomeDB2025; inferred from the human pair; PMID 27298358

Receptor: DSC3